Tricarboxylic acid cycle in Pseudidiomarina aestuarii

Class: Carbohydrate metabolism. Proteins placed by automatic annotation (unreviewed entries).

Sub-pathway: isocitrate from oxaloacetate
Step 1 of 2: citrate synthase (unknown stereospecificity) (EC 2.3.3.16); citrate (Si)-synthase (EC 2.3.3.1). Genes: gltA (CWE22_01190, A0A7Z6ZT62)
  oxaloacetate + acetyl-CoA + H2O = citrate + CoA + H(+) [RHEA:16845]
Step 1 of 2: citrate synthase (unknown stereospecificity) (EC 2.3.3.16); citrate (Si)-synthase (EC 2.3.3.1); 2-methylcitrate synthase (EC 2.3.3.5). Genes: CWE22_01555 (A0A7Z6ZT89)
  oxaloacetate + acetyl-CoA + H2O = citrate + CoA + H(+) [RHEA:16845]
  propanoyl-CoA + oxaloacetate + H2O = (2S,3S)-2-methylcitrate + CoA + H(+) [RHEA:23780]
Step 2 of 2: aconitate hydratase (EC 4.2.1.3); 2-methylisocitrate dehydratase (EC 4.2.1.99). Genes: acnA (CWE22_01045, A0A7Z6ZTI6), acnB (CWE22_06155, A0A7Z7EU31)
  citrate = D-threo-isocitrate [RHEA:10336]
  (2S,3R)-3-hydroxybutane-1,2,3-tricarboxylate = 2-methyl-cis-aconitate + H2O [RHEA:17941]

Sub-pathway: succinate from succinyl-CoA (ligase route)
Step 1 of 1: succinate--CoA ligase (ADP-forming) (EC 6.2.1.5); succinate--CoA ligase (GDP-forming) (EC 6.2.1.4). Genes: sucD (CWE22_01230, A0A7Z6ZT17), sucC (CWE22_01225, A0A7Z6ZT74)
  succinate + ATP + CoA = succinyl-CoA + ADP + phosphate [RHEA:17661]
  GTP + succinate + CoA = succinyl-CoA + GDP + phosphate [RHEA:22120]

Sub-pathway: fumarate from succinate (eukaryal route)
Step 1 of 1: succinate dehydrogenase (EC 1.3.5.1). Genes: CWE22_01205 (A0A7Z6ZSZ9)
  a quinone + succinate = fumarate + a quinol [RHEA:40523]

Sub-pathway: (S)-malate from fumarate
Step 1 of 1: fumarate hydratase (EC 4.2.1.2). Genes: aspA (CWE22_04170, A0A7Z6ZW56)
  (S)-malate = fumarate + H2O [RHEA:12460]

Not placed at a step:
Other members. Genes: sdhD (CWE22_01200, A0A2T4D7L5)
